Organism: Tuber magnatum. Proteins placed by automatic annotation (unreviewed entries).

Sub-pathway: 5-aminolevulinate from glycine
Step 1 of 1: 5-aminolevulinate synthase (EC 2.3.1.37). Genes: C7212DRAFT_278394 (A0A317SVD8)
  succinyl-CoA + glycine + H(+) = 5-aminolevulinate + CO2 + CoA [RHEA:12921]

Sub-pathway: coproporphyrinogen-III from 5-aminolevulinate
Step 1 of 4: porphobilinogen synthase (EC 4.2.1.24). Genes: C7212DRAFT_308953 (A0A317SXV4)
  2 5-aminolevulinate = porphobilinogen + 2 H2O + H(+) [RHEA:24064]
Step 2 of 4: hydroxymethylbilane synthase (EC 2.5.1.61). Genes: C7212DRAFT_167993 (A0A317T1Z5)
  4 porphobilinogen + H2O = hydroxymethylbilane + 4 NH4(+) [RHEA:13185]
Step 3 of 4: uroporphyrinogen-III synthase (EC 4.2.1.75). Genes: C7212DRAFT_218427 (A0A317SHI5)
  hydroxymethylbilane = uroporphyrinogen III + H2O [RHEA:18965]
Step 4 of 4: uroporphyrinogen decarboxylase (EC 4.1.1.37). Genes: C7212DRAFT_155911 (A0A317SWY2)
  uroporphyrinogen III + 4 H(+) = coproporphyrinogen III + 4 CO2 [RHEA:19865]
  uroporphyrinogen I + 4 H(+) = coproporphyrinogen I + 4 CO2 [RHEA:31239]

Sub-pathway: protoporphyrin-IX from protoporphyrinogen-IX
Step 1 of 1: protoporphyrinogen oxidase (EC 1.3.3.4). Genes: C7212DRAFT_367293 (A0A317SG05)
  protoporphyrinogen IX + 3 O2 = protoporphyrin IX + 3 H2O2 [RHEA:25576]

Not placed at a step:
Other members. Genes: C7212DRAFT_320107 (A0A317SQJ7)

Pathway: protoporphyrin-IX biosynthesis (porphyrin-containing compound metabolism) in Tuber magnatum.
